Organism: Homo sapiens
Category: Metabolite Pathway / Drug Action

Description:
Triptans are a class of medications used in the treatment of migraine headaches. Triptans act as antimigraine agents by selectively binding to the serotonin receptors 5-HT1B and 5-HT1D. Triptan binding to the vascular 5-HT1B receptors leads to vasoconstriction of the cranial arteries, which painfully dilate during a migraine attack. Sumatriptan is a 5-HT1B/1D receptor agonist and leads to vasoconstriction in the basilar artery and the blood vessels of the dura mater. It decreases peripheral nociception either by selective cranial vasoconstriction or an effect on trigeminovascular nerves. The blocking effect of sumatriptan indicated a peripheral effect on trigeminal vascular nerves in neurogenically mediated plasma extravasation. Sumatriptan inhibits the presynaptic terminal of the trigeminal nucleus caudalis, which leads to the reversal of facial allodynia. Triptans decrease transmission of the pain impulses to the trigeminal nucleus caudalis and reduce inflammatory mediators from trigeminal nerves, therefore reducing calcitonin gene-related peptide-mediated vasodilation. Migraine pain is associated with middle cerebral artery dilatation, which leads to a lower velocity of regional cerebral blood flow. Sumatriptan reverses the dilatation of MCA, which suggests that the 5-HT receptor system has a role in the pathogenesis of a migraine.

Reactions among these elements:
1. Adenosine triphosphate => cAMP + Pyrophosphate; enzyme: Adenylyl cyclase complex (ADCY1, ADCY2, ADCY3, ADCY5, ADCY6, ADCY7, ADCY8, ADCY9, ADCY4)

Proteins:
Myosin light chain kinase, smooth muscle (MYLK, Q15746); 5-hydroxytryptamine receptor 1B (HTR1B, P28222); Guanine nucleotide-binding protein G(i) subunit alpha-1 (GNAI1, P63096); Guanine nucleotide-binding protein G(I)/G(S)/G(T) subunit beta-1 (GNB1, P62873); Adenylate cyclase type 5 (ADCY5, O95622); Myosin light chain 3 (MYL3, P08590); Voltage-dependent P/Q-type calcium channel subunit alpha-1A (CACNA1A, O00555); Voltage-dependent L-type calcium channel subunit beta-1 (CACNB1, Q02641); Voltage-dependent calcium channel subunit alpha-2/delta-2 (CACNA2D2, Q9NY47); Serine/threonine-protein phosphatase PP1-beta catalytic subunit (PPP1CB, P62140); Calmodulin-1 (CALM1, P0DP23); Calmodulin; Kinase

Genes in the diagram:
GNG2, PRKAR1A, PRKAR2A

Compounds and other labels in the diagram:
Activation; Adenosine triphosphate; Calcium; Magnesium; Manganese; Protein kinase A; Pyrophosphate; Sumatriptan

References:
PMID 29262214, PMID 29126136, PMID 32119394, PMID 3417683, PMID 3357795, PMID 2789520, PMID 10198165, PMID 8575746, PMID 9160829, PMID 6385987, PMID 7925473, PMID 12508121, PMID 11176968, PMID 10049321, PMID 8898206, PMID 1385409, PMID 1309651, PMID 7916667

Pathway: Sumatriptan Mechanism of Action Action Pathway (SMP0126984, PW128601)